Organism: Salvia bowleyana
Source: MapMan bin assignment (PLAZA 5.0)

Genes assigned to this bin (2):
- SalBow3G3563
- SalBow1G3478

MapMan bin: Protein biosynthesis > ribosome biogenesis > rRNA biosynthesis > RNA endonuclease (FCF1)
Identifier: 17.1.1.7
Parent bin: Protein biosynthesis > ribosome biogenesis > rRNA biosynthesis
